Aco026741 targets
Ananas comosus, PlantRegMap

Method: promoter scan with the factor's binding motif, no further support

Genes with the motif in their promoter (222):
Aco006365, Aco002445, Aco006054, Aco010283, Aco031141, Aco011761, Aco018673, Aco016485, Aco014392, Aco011907, Aco017771, Aco013670, Aco024395, Aco011182, Aco019696, Aco007550, Aco011428, Aco015052, Aco016703, Aco004012, Aco029400, Aco015900, Aco030319, Aco007343, Aco011749,
Aco019999, Aco012884, Aco003405, Aco017979, Aco001422, Aco014676, Aco026357, Aco003922, Aco023522, Aco017751, Aco021549, Aco022121, Aco028884, Aco008321, Aco012057, Aco016848, Aco029528, Aco013644, Aco007575, Aco011625, Aco014749, Aco021840, Aco014233, Aco000466, Aco021596,
Aco028441, Aco001648, Aco001150, Aco005270, Aco015471, Aco012795, Aco000675, Aco006635, Aco006218, Aco031804, Aco030898, Aco006645, Aco014741, Aco031173, Aco000456, Aco023093, Aco005277, Aco027009, Aco007219, Aco019125, Aco029869, Aco023248, Aco002358, Aco030727, Aco030809,
Aco001513, Aco005917, Aco031870, Aco010479, Aco025888, Aco009363, Aco022861, Aco017960, Aco019470, Aco024277, Aco006215, Aco012610, Aco019004, Aco024039, Aco022848, Aco023544, Aco003500, Aco009836, Aco003852, Aco005541, Aco029188, Aco012732, Aco023292, Aco013567, Aco014355,
Aco019583, Aco010305, Aco008804, Aco001450, Aco010013, Aco007102, Aco031224, Aco006041, Aco007176, Aco011950, Aco004211, Aco007585, Aco021222, Aco028430, Aco001177, Aco006155, Aco022985, Aco012195, Aco027308, Aco016702, Aco007301, Aco000086, Aco006451, Aco019564, Aco009605,
Aco018231, Aco002934, Aco003293, Aco017428, Aco019836, Aco029793, Aco007227, Aco019830, Aco004729, Aco003377, Aco028473, Aco021223, Aco009435, Aco002681, Aco000828, Aco020819, Aco000933, Aco001178, Aco018023, Aco018179, Aco030770, Aco002648, Aco018270, Aco026169, Aco011506,
Aco006602, Aco007116, Aco007064, Aco027478, Aco015814, Aco024860, Aco026349, Aco006982, Aco018917, Aco008541, Aco018051, Aco017351, Aco001814, Aco014010, Aco003022, Aco023703, Aco001333, Aco008854, Aco025913, Aco005441, Aco028090, Aco010217, Aco024786, Aco029871, Aco015137,
Aco028004, Aco001253, Aco031825, Aco002033, Aco007495, Aco030241, Aco006836, Aco012543, Aco004947, Aco027415, Aco021984, Aco012017, Aco021965, Aco022168, Aco007103, Aco005645, Aco016884, Aco003081, Aco009102, Aco003282, Aco027739, Aco028235, Aco029907, Aco010496, Aco001226,
Aco027533, Aco009122, Aco002965, Aco015029, Aco015451, Aco026688, Aco004134, Aco013004, Aco014353, Aco007757, Aco016799, Aco018810, Aco013190, Aco021781, Aco025897, Aco025938, Aco014457, Aco005004, Aco023430, Aco011515, Aco016712, Aco011797
